A KEGG organism pathway
Organism: Yoonia vestfoldensis (Prokaryotes > Bacteria > Alphaproteobacteria > Yoonia)
Derived from the reference map by orthology, which does not show that the pathway is active here.

Reaction sequence 1:
Step 1: L-Glutamate => L-Glutamyl 5-phosphate. ATP + L-Glutamate <=> ADP + L-Glutamyl 5-phosphate (R00239, EC 2.7.2.11). Catalysed by glutamate 5-kinase: proB (LOKVESSMR4R_01436).
Step 2: L-Glutamyl 5-phosphate => L-Glutamate 5-semialdehyde. L-Glutamate 5-semialdehyde + Orthophosphate + NADP+ <=> L-Glutamyl 5-phosphate + NADPH + H+ (R03313, EC 1.2.1.41). Catalysed by glutamate-5-semialdehyde dehydrogenase: proA (LOKVESSMR4R_01437).
Step 3: L-Glutamate 5-semialdehyde <=> (S)-1-Pyrroline-5-carboxylate. L-Glutamate 5-semialdehyde <=> (S)-1-Pyrroline-5-carboxylate + H2O (R03314). Non-enzymatic.
Step 4: (S)-1-Pyrroline-5-carboxylate <=> L-Proline. L-Proline + NADP+ <=> (S)-1-Pyrroline-5-carboxylate + NADPH + H+ (R01251, EC 1.5.1.2). Catalysed by pyrroline-5-carboxylate reductase: proC (LOKVESSMR4R_02100).

Reaction sequence 2:
Step 1: L-Proline => (S)-1-Pyrroline-5-carboxylate. L-Proline + Quinone <=> (S)-1-Pyrroline-5-carboxylate + Hydroquinone (R01253, EC 1.5.5.2). Catalysed by RHH-type transcriptional regulator, proline utilization regulon repressor / proline dehydrogenase / delta 1-pyrroline-5-carboxylate dehydrogenase: putA (LOKVESSMR4R_02637).
Step 2: (S)-1-Pyrroline-5-carboxylate <=> L-Glutamate 5-semialdehyde. L-Glutamate 5-semialdehyde <=> (S)-1-Pyrroline-5-carboxylate + H2O (R03314). Non-enzymatic.
Step 3: L-Glutamate 5-semialdehyde => L-Glutamate. L-Glutamate 5-semialdehyde + NADP+ + H2O <=> L-Glutamate + NADPH + H+ (R13148, EC 1.2.1.88). Catalysed by RHH-type transcriptional regulator, proline utilization regulon repressor / proline dehydrogenase / delta 1-pyrroline-5-carboxylate dehydrogenase: putA.

Reaction sequence 3 (genes listed for only part of it):
Step 1: Putrescine => gamma-L-Glutamylputrescine. Reaction R07414. No gene is listed for this step.
Step 2: gamma-L-Glutamylputrescine => gamma-Glutamyl-gamma-aminobutyraldehyde. gamma-L-Glutamylputrescine + H2O + Oxygen <=> gamma-Glutamyl-gamma-aminobutyraldehyde + Ammonia + Hydrogen peroxide (R07415, EC 1.4.3.-). Catalysed by gamma-glutamylputrescine oxidase: puuB (LOKVESSMR4R_00495), puuB (LOKVESSMR4R_00902).
Step 3: gamma-Glutamyl-gamma-aminobutyraldehyde => 4-(L-gamma-Glutamylamino)butanoate. gamma-Glutamyl-gamma-aminobutyraldehyde + NAD+ + H2O <=> 4-(L-gamma-Glutamylamino)butanoate + NADH + H+ (R07417, EC 1.2.1.99). Catalysed by 4-(gamma-glutamylamino)butanal dehydrogenase: puuC (LOKVESSMR4R_00429). Alternatively: gamma-Glutamyl-gamma-aminobutyraldehyde + NADP+ + H2O <=> 4-(L-gamma-Glutamylamino)butanoate + NADPH + H+ (R07418, EC 1.2.1.99). Catalysed by 4-(gamma-glutamylamino)butanal dehydrogenase: puuC.
Step 4: 4-(L-gamma-Glutamylamino)butanoate => 4-Aminobutanoate. Reaction R07419. No gene is listed for this step.

Reaction sequence 4 (genes listed for only part of it):
Step 1: L-Arginine => Agmatine. L-Arginine <=> Agmatine + CO2 (R00566, EC 4.1.1.19). Catalysed by arginine decarboxylase: adiA (LOKVESSMR4R_00536).
Step 2: Agmatine => Putrescine. Agmatine + H2O <=> Putrescine + Urea (R01157, EC 3.5.3.11). Catalysed by agmatinase: speB (LOKVESSMR4R_01631).
Step 3: New starting compound: S-Adenosyl-L-methionine => S-Adenosylmethioninamine. Reaction R00178. No gene is listed for this step.
Step 4: S-Adenosylmethioninamine + Putrescine => Spermidine. Reaction R01920. No gene is listed for this step.

Reaction sequence 5 (genes listed for only part of it):
Step 1: Putrescine => N-Acetylputrescine. Reaction R01156. No gene is listed for this step.
Step 2: N-Acetylputrescine => N4-Acetylaminobutanal. N-Acetylputrescine + H2O + Oxygen <=> N4-Acetylaminobutanal + Ammonia + Hydrogen peroxide (R04025, EC 1.4.3.4). Catalysed by monoamine oxidase: rebO (LOKVESSMR4R_00966), puo (LOKVESSMR4R_02823).
Step 3: N4-Acetylaminobutanal => 4-Acetamidobutanoate. N4-Acetylaminobutanal + NAD+ + H2O <=> 4-Acetamidobutanoate + NADH + H+ (R05050, EC 1.2.1.3). Catalysed by aldehyde dehydrogenase (NAD+): aldA (LOKVESSMR4R_00351), puuC (LOKVESSMR4R_03658), ald (LOKVESSMR4R_03772).
Step 4: 4-Acetamidobutanoate => 4-Aminobutanoate. Reaction R01987. No gene is listed for this step.

Further reactions:
- (S)-1-Pyrroline-5-carboxylate <=> L-Proline. L-Proline + NAD+ <=> (S)-1-Pyrroline-5-carboxylate + NADH + H+ (R01248, EC 1.5.1.2). Catalysed by pyrroline-5-carboxylate reductase: proC.
- L-Arginine => L-Ornithine. L-Arginine + H2O <=> L-Ornithine + Urea (R00551, EC 3.5.3.1). Catalysed by arginase: arcA (LOKVESSMR4R_01473).
- 4-Guanidinobutanamide => 4-Guanidinobutanoate. 4-Guanidinobutanamide + H2O <=> 4-Guanidinobutanoate + Ammonia (R03180, EC 3.5.1.4). Catalysed by amidase: amiD (LOKVESSMR4R_01941).
- 4-Guanidinobutanoate <=> 4-Aminobutanoate. 4-Guanidinobutanoate + H2O <=> 4-Aminobutanoate + Urea (R01990, EC 3.5.3.7). Catalysed by guanidinobutyrase: gbuA (LOKVESSMR4R_01630).
- L-Arginine => 5-Guanidino-2-oxopentanoate. L-Arginine + Pyruvate <=> 5-Guanidino-2-oxopentanoate + L-Alanine (R08197, EC 2.6.1.84). Catalysed by arginine:pyruvate transaminase: aruH (LOKVESSMR4R_02264).
- 4-Aminobutyraldehyde => 4-Aminobutanoate. 4-Aminobutyraldehyde + NADP+ + H2O <=> 4-Aminobutanoate + NADPH + H+ (R01986, EC 1.2.1.3). Catalysed by aldehyde dehydrogenase (NAD+): aldA, puuC, ald.
- 4-Aminobutyraldehyde => 4-Aminobutanoate. 4-Aminobutyraldehyde + NAD+ + H2O <=> 4-Aminobutanoate + NADH + H+ (R02549, EC 1.2.1.3). Catalysed by aldehyde dehydrogenase (NAD+): aldA, puuC, ald.
- Carboxyspermidine => Spermidine. Carboxyspermidine <=> Spermidine + CO2 (R09081, EC 4.1.1.96). Catalysed by carboxynorspermidine decarboxylase: nspC (LOKVESSMR4R_01076).
- Creatine => Urea + Sarcosine. Creatine + H2O <=> Sarcosine + Urea (R01566, EC 3.5.3.3). Catalysed by creatinase: LOKVESSMR4R_00345, LOKVESSMR4R_01079.
- Creatinine <=> Creatine. Creatinine + H2O <=> Creatine (R01884, EC 3.5.2.10). Catalysed by creatinine amidohydrolase: crnA (LOKVESSMR4R_01081).
- N-Methylhydantoin <=> N-Carbamoylsarcosine. ATP + N-Methylhydantoin + 2 H2O <=> ADP + Orthophosphate + N-Carbamoylsarcosine (R03187, EC 3.5.2.14). Catalysed by N-methylhydantoinase A: apc3 (LOKVESSMR4R_00445); N-methylhydantoinase B: apc4 (LOKVESSMR4R_00446).
- L-Glutamate 5-semialdehyde => L-Glutamate. L-Glutamate 5-semialdehyde + NAD+ + H2O <=> L-Glutamate + NADH + H+ (R00245, EC 1.2.1.88). Catalysed by RHH-type transcriptional regulator, proline utilization regulon repressor / proline dehydrogenase / delta 1-pyrroline-5-carboxylate dehydrogenase: putA.
- (S)-1-Pyrroline-5-carboxylate => L-Glutamate. (S)-1-Pyrroline-5-carboxylate + NAD+ + 2 H2O <=> L-Glutamate + NADH + H+ (R00707, EC 1.2.1.88). Catalysed by RHH-type transcriptional regulator, proline utilization regulon repressor / proline dehydrogenase / delta 1-pyrroline-5-carboxylate dehydrogenase: putA.
- L-1-Pyrroline-3-hydroxy-5-carboxylate => Hydroxyproline. Hydroxyproline + NAD+ <=> L-1-Pyrroline-3-hydroxy-5-carboxylate + NADH + H+ (R03291, EC 1.5.1.2). Catalysed by pyrroline-5-carboxylate reductase: proC.
- L-1-Pyrroline-3-hydroxy-5-carboxylate => Hydroxyproline. Hydroxyproline + NADP+ <=> L-1-Pyrroline-3-hydroxy-5-carboxylate + NADPH + H+ (R03293, EC 1.5.1.2). Catalysed by pyrroline-5-carboxylate reductase: proC.
- L-4-Hydroxyglutamate semialdehyde => L-erythro-4-Hydroxyglutamate. L-erythro-4-Hydroxyglutamate + NADH + H+ <=> L-4-Hydroxyglutamate semialdehyde + NAD+ + H2O (R05051, EC 1.2.1.88). Catalysed by RHH-type transcriptional regulator, proline utilization regulon repressor / proline dehydrogenase / delta 1-pyrroline-5-carboxylate dehydrogenase: putA.
- L-erythro-4-Hydroxyglutamate => (4R)-4-Hydroxy-2-oxoglutarate. L-erythro-4-Hydroxyglutamate + 2-Oxoglutarate <=> (4R)-4-Hydroxy-2-oxoglutarate + L-Glutamate (R05052, EC 2.6.1.1). Catalysed by aspartate aminotransferase: LOKVESSMR4R_02096; aspartate aminotransferase: tyrB (LOKVESSMR4R_02837).
- L-erythro-4-Hydroxyglutamate => (4R)-4-Hydroxy-2-oxoglutarate. D-Aspartate + (4R)-4-Hydroxy-2-oxoglutarate <=> Oxaloacetate + L-erythro-4-Hydroxyglutamate (R05053, EC 2.6.1.21). Catalysed by D-alanine transaminase: dat (LOKVESSMR4R_02923).
- L-1-Pyrroline-3-hydroxy-5-carboxylate => L-erythro-4-Hydroxyglutamate. L-1-Pyrroline-3-hydroxy-5-carboxylate + NAD+ + 2 H2O <=> L-erythro-4-Hydroxyglutamate + NADH + H+ (R04444, EC 1.2.1.88). Catalysed by RHH-type transcriptional regulator, proline utilization regulon repressor / proline dehydrogenase / delta 1-pyrroline-5-carboxylate dehydrogenase: putA.
- L-1-Pyrroline-3-hydroxy-5-carboxylate => L-erythro-4-Hydroxyglutamate. L-1-Pyrroline-3-hydroxy-5-carboxylate + NADP+ + 2 H2O <=> L-erythro-4-Hydroxyglutamate + NADPH + H+ (R04445, EC 1.2.1.88). Catalysed by RHH-type transcriptional regulator, proline utilization regulon repressor / proline dehydrogenase / delta 1-pyrroline-5-carboxylate dehydrogenase: putA.
- L-Ornithine <=> L-Proline. L-Ornithine <=> L-Proline + Ammonia (R00671, EC 4.3.1.12). Catalysed by ornithine cyclodeaminase: arcB (LOKVESSMR4R_01472).
- Peptide => L-Proline. Peptide + H2O <=> L-Proline + Peptide (R00135, EC 3.4.11.5). Catalysed by proline iminopeptidase: pip (LOKVESSMR4R_03540).
- Carboxynorspermidine => Norspermidine. Carboxynorspermidine <=> Norspermidine + CO2 (R09082, EC 4.1.1.96). Catalysed by carboxynorspermidine decarboxylase: nspC.

Name of this pathway: Arginine and proline metabolism - Yoonia vestfoldensis
KEGG pathway lvs00330
Class: Metabolism > Amino acid metabolism

Modules complete in this genome:
- Proline biosynthesis, glutamate => proline (M00015)
- Proline degradation, proline => glutamate (M00970)
